# Predicted complex HSPD1-SLC25A39
Organism: Homo sapiens
Complex Portal accession: CPX-25581

Components:
- HSPD1 (60 kDa heat shock protein, mitochondrial, UniProt P10809)
- SLC25A39 (Mitochondrial glutathione transporter SLC25A39, UniProt Q9BZJ4)

hu.MAP: huMAP3_05852.1
Evidence: machine learning method evidence used in automatic assertion (ECO:0008004)